A KEGG organism pathway
Organism: Fluviispira sanaruensis (Prokaryotes > Bacteria > Bdellovibrionota > Fluviispira)
Projected from a reference pathway through KEGG orthologs, so not all of it need apply to this organism.

Reactions:
* 3-Chloro-2-methyldienelactone => 3-Chloro-2-methylmaleylacetate. 3-Chloro-2-methyldienelactone + H2O <=> 3-Chloro-2-methylmaleylacetate (R09220, EC 3.1.1.45). Catalysed by carboxymethylenebutenolidase: JCM31447_17660.
* 2-Chloro-5-methyl-cis-dienelactone => 2-Chloro-5-methylmaleylacetate. 2-Chloro-5-methyl-cis-dienelactone + H2O <=> 2-Chloro-5-methylmaleylacetate (R09222, EC 3.1.1.45). Catalysed by carboxymethylenebutenolidase: JCM31447_17660.

The pathway described above: Toluene degradation - Fluviispira sanaruensis
KEGG pathway sbf00623
Class: Metabolism > Xenobiotics biodegradation and metabolism
